Coenzyme A biosynthesis in Mariprofundus micogutta

Class: Cofactor biosynthesis. Proteins placed by automatic annotation (unreviewed entries).

Sub-pathway: CoA from (R)-pantothenate
Step 1 of 5: pantothenate kinase (EC 2.7.1.33). Genes: coaX (MMIC_P0213, A0A1L8CK46)
  (R)-pantothenate + ATP = (R)-4'-phosphopantothenate + ADP + H(+) [RHEA:16373]
Step 3 of 5: phosphopantothenoylcysteine decarboxylase (EC 4.1.1.36); phosphopantothenate--cysteine ligase (CTP) (EC 6.3.2.5). Genes: coaBC (MMIC_P0673, A0A1L8CLE4)
  N-[(R)-4-phosphopantothenoyl]-L-cysteine + H(+) = (R)-4'-phosphopantetheine + CO2 [RHEA:16793]
  (R)-4'-phosphopantothenate + L-cysteine + CTP = N-[(R)-4-phosphopantothenoyl]-L-cysteine + CMP + diphosphate + H(+) [RHEA:19397]
Step 4 of 5: pantetheine-phosphate adenylyltransferase (EC 2.7.7.3). Genes: coaD (MMIC_P2466, A0A1L8CRC8)
  (R)-4'-phosphopantetheine + ATP + H(+) = 3'-dephospho-CoA + diphosphate [RHEA:19801]
Step 5 of 5: dephospho-CoA kinase (EC 2.7.1.24). Genes: coaE (MMIC_P1842, A0A1L8CPP4)
  3'-dephospho-CoA + ATP = ADP + CoA + H(+) [RHEA:18245]
